AGORA2 Bacteroides vulgatus PC510: Cell wall biosynthesis
Organism: Bacteroides vulgatus PC510
44 reactions and 32 genes.

1. R07384 (CDPEAS)
   CMP + 2 H+ + Plasmenylethanolamine ⇌ 1-Alkenyl-2-acylglycerol + CDP-ethanolamine(1-)  (cytosol)
   Genes: CUU_RS04805 or WP_005845319.1

2. Ethanolamine ammonia-lyase (ETHAAL), EC 4.3.1.7
   Ethanolamine → Acetaldehyde + Ammonium  (cytosol)
   Genes: WP_005839180.1 or CUU_RS17360

3. Ethanolamine phosphorylase (ETHAP), EC 4.99.1.-
   Ethanolamine + phosphate → (2-Aminoethyl)phosphonate + Hydrogen peroxide  (cytosol)
   Genes: CUU_RS02135

4. glucosamine-1-phosphate N-acetyltransferase (G1PACT), EC 2.3.1.157
   Acetyl-CoA + D-Glucosamine 1-phosphate → N-Acetyl-D-glucosamine 1-phosphate + CoA + H+  (cytosol)
   Genes: 702446.3.2042_5_4.peg

5. glutamine synthetase (uaaAgld) (GLNSP1), EC 6.3.1.2
   ATP + Ammonium + Undecaprenyl-diphospho-N-acetylmuramoyl-(N-acetylglucosamine)-L-alanyl-D-glutamyl-L-lysyl-D-alanyl-D-alanine → ADP + H+ + phosphate + Undecaprenyl-diphospho-N-acetylmuramoyl-(N-acetylglucosamine)-L-alanyl-D-glutaminyl-L-lysyl-D-alanyl-D-alanine  (cytosol)
   Genes: CUU_RS10975

6. phosphoglucosamine mutase (PGAMT), EC 5.4.2.10
   D-Glucosamine 1-phosphate ⇌ D-Glucosamine 6-phosphate  (cytosol)
   Genes: 702446.3.1917_3.peg

7. Polyglycerol-phosphate alpha-glucosyltransferase (PGPGT)
   Prenol-45n teichoic acid + 45 UDPglucose ⇌ 45 H+ + Prenol-45n teichoic acid-glucose substituted + 45 UDP  (cytosol)
   Genes: CUU_RS09265

8. DTDP-4-Dehydrorhamnose 3, 5-Epimerase (TDPDRE), EC 5.1.3.13
   dTDP-4-dehydro-6-deoxy-alpha-D-glucose(2-) → dTDP-4-dehydro-6-deoxy-L-mannose(2-)  (cytosol)
   Genes: CUU_RS00735 or WP_005840522.1 or WP_005843153.1 or CUU_RS09160 or CUU_RS14795

9. Myristoyl-lipoteichoic acid synthesis n=24 linked glucose substituted (TECA2S140)
   Myristoyllipoteichoic acid (n=24), linked, unsubstituted + 24 UDPglucose ⇌ 24 H+ + Myristoyllipoteichoic acid (n=24), linked, glucose substituted + 24 UDP  (cytosol)
   Genes: CUU_RS09265

10. Palmitoyl-lipoteichoic acid synthesis n=24 linked glucose substituted (TECA2S160)
   Palmitoyllipoteichoic acid (n=24), linked, unsubstituted + 24 UDPglucose ⇌ 24 H+ + Palmitoyllipoteichoic acid (n=24), linked, glucose substituted + 24 UDP  (cytosol)
   Genes: CUU_RS09265

11. Stearoyl-lipoteichoic acsd synthesis n=24 linked glucose substituted (TECA2S180)
   Stearoyllipoteichoic acid (n=24), linked, unsubstituted + 24 UDPglucose ⇌ 24 H+ + Stearoyllipoteichoic acid (n=24), linked, glucose substituted + 24 UDP  (cytosol)
   Genes: CUU_RS09265

12. Anteisopentadecanoyl-lipoteichoic acid synthesis n=24 linked glucose substituted (TECA2SAI15)
   Anteisopentadecanoyllipoteichoic acid (n=24), linked, unsubstituted + 24 UDPglucose ⇌ Anteisopentadecanoyllipoteichoic acid (n=24), linked, glucose substituted + 24 H+ + 24 UDP  (cytosol)
   Genes: CUU_RS09265

13. Anteisoheptadecanoyl-lipoteichoic acid synthesis n=24 linked glucose substituted (TECA2SAI17)
   Anteisoheptadecanoyllipoteichoic acid (n=24), linked, unsubstituted + 24 UDPglucose ⇌ Anteisoheptadecanoyllipoteichoic acid (n=24), linked, glucose substituted + 24 H+ + 24 UDP  (cytosol)
   Genes: CUU_RS09265

14. Isotetradecanoyl-lipoteichoic acid synthesis n=24 linked glucose substituted (TECA2SI14)
   Isotetradecanoyllipoteichoic acid (n=24), linked, unsubstituted + 24 UDPglucose ⇌ 24 H+ + Isotetradecanoyllipoteichoic acid (n=24), linked, glucose substituted + 24 UDP  (cytosol)
   Genes: CUU_RS09265

15. Isopentadecanoyl-lipoteichoic acid synthesis n=24 linked glucose substituted (TECA2SI15)
   Isopentadecanoyllipoteichoic acid (n=24), linked, unsubstituted + 24 UDPglucose ⇌ 24 H+ + Isopentadecanoyllipoteichoic acid (n=24), linked, glucose substituted + 24 UDP  (cytosol)
   Genes: CUU_RS09265

16. Isohexadecanoyl-lipoteichoic acid synthesis n=24 linked glucose substituted (TECA2SI16)
   Isohexadecanoyllipoteichoic acid (n=24), linked, unsubstituted + 24 UDPglucose ⇌ 24 H+ + Isohexadecanoyllipoteichoic acid (n=24), linked, glucose substituted + 24 UDP  (cytosol)
   Genes: CUU_RS09265

17. Isoheptadecanoyl-lipoteichoic acid synthesis n=24 linked glucose substituted (TECA2SI17)
   Isoheptadecanoyllipoteichoic acid (n=24), linked, unsubstituted + 24 UDPglucose ⇌ 24 H+ + Isoheptadecanoyllipoteichoic acid (n=24), linked, glucose substituted + 24 UDP  (cytosol)
   Genes: CUU_RS09265

18. myristoyl-lipoteichoic acid synthesis (n=24), linked, N-acetylglucosamine substituted (TECA5S140), EC 2.7.8.-
   Myristoyllipoteichoic acid (n=24), linked, unsubstituted + 24 UDP-N-acetyl-alpha-D-glucosamine(2-) ⇌ 24 H+ + Myristoyllipoteichoic acid (n=24), linked, N-acetyl-D-glucosamine + 24 UDP  (cytosol)
   Genes: CUU_RS14125

19. palmitoyl-lipoteichoic acid synthesis (n=24), linked, N-acetylglucosamine substituted (TECA5S160), EC 2.7.8.-
   Palmitoyllipoteichoic acid (n=24), linked, unsubstituted + 24 UDP-N-acetyl-alpha-D-glucosamine(2-) ⇌ 24 H+ + Palmitoyllipoteichoic acid (n=24), linked, N-acetyl-D-glucosamine + 24 UDP  (cytosol)
   Genes: CUU_RS14125

20. stearoyl-lipoteichoic acid synthesis (n=24), linked, N-acetylglucosamine substituted (TECA5S180), EC 2.7.8.-
   Stearoyllipoteichoic acid (n=24), linked, unsubstituted + 24 UDP-N-acetyl-alpha-D-glucosamine(2-) ⇌ 24 H+ + Stearoyllipoteichoic acid (n=24), linked, N-acetyl-D-glucosamine + 24 UDP  (cytosol)
   Genes: CUU_RS14125

21. anteisopentadecanoyl-lipoteichoic acid synthesis (n=24), linked, N-acetylglucosamine substituted (TECA5SAI15), EC 2.7.8.-
   Anteisopentadecanoyllipoteichoic acid (n=24), linked, unsubstituted + 24 UDP-N-acetyl-alpha-D-glucosamine(2-) ⇌ Anteisopentadecanoyllipoteichoic acid (n=24), linked, N-acetyl-D-glucosamine + 24 H+ + 24 UDP  (cytosol)
   Genes: CUU_RS14125

22. anteisoheptadecanoyl-lipoteichoic acid synthesis (n=24), linked, N-acetylglucosamine substituted (TECA5SAI17), EC 2.7.8.-
   Anteisoheptadecanoyllipoteichoic acid (n=24), linked, unsubstituted + 24 UDP-N-acetyl-alpha-D-glucosamine(2-) ⇌ Anteisoheptadecanoyllipoteichoic acid (n=24), linked, N-acetyl-D-glucosamine + 24 H+ + 24 UDP  (cytosol)
   Genes: CUU_RS14125

23. isotetradecanoyl-lipoteichoic acid synthesis (n=24), linked, N-acetylglucosamine substituted (TECA5SI14), EC 2.7.8.-
   Isotetradecanoyllipoteichoic acid (n=24), linked, unsubstituted + 24 UDP-N-acetyl-alpha-D-glucosamine(2-) ⇌ 24 H+ + Isotetradecanoyllipoteichoic acid (n=24), linked, N-acetyl-D-glucosamine + 24 UDP  (cytosol)
   Genes: CUU_RS14125

24. isopentadecanoyl-lipoteichoic acid synthesis (n=24), linked, N-acetylglucosamine substituted (TECA5SI15), EC 2.7.8.-
   Isopentadecanoyllipoteichoic acid (n=24), linked, unsubstituted + 24 UDP-N-acetyl-alpha-D-glucosamine(2-) ⇌ 24 H+ + Isopentadecanoyllipoteichoic acid (n=24), linked, N-acetyl-D-glucosamine + 24 UDP  (cytosol)
   Genes: CUU_RS14125

25. isohexadecanoyl-lipoteichoic acid synthesis (n=24), linked, N-acetylglucosamine substituted (TECA5SI16), EC 2.7.8.-
   Isohexadecanoyllipoteichoic acid (n=24), linked, unsubstituted + 24 UDP-N-acetyl-alpha-D-glucosamine(2-) ⇌ 24 H+ + Isohexadecanoyllipoteichoic acid (n=24), linked, N-acetyl-D-glucosamine + 24 UDP  (cytosol)
   Genes: CUU_RS14125

26. isoheptadecanoyl-lipoteichoic acid synthesis (n=24), linked, N-acetylglucosamine substituted (TECA5SI17), EC 2.7.8.-
   Isoheptadecanoyllipoteichoic acid (n=24), linked, unsubstituted + 24 UDP-N-acetyl-alpha-D-glucosamine(2-) ⇌ 24 H+ + Isoheptadecanoyllipoteichoic acid (n=24), linked, N-acetyl-D-glucosamine + 24 UDP  (cytosol)
   Genes: CUU_RS14125

27. teichuronic acid n=45 unlinked GalNAc-GlcA repeated (TEICH45)
   45 UDP-N-acetyl-D-galactosamine(2-) + 45 UDP-D-glucuronate ⇌ 45 H+ + teichuronic acid (GlcA + GalNac, 45 repeating unit) + 45 UDP + 45 UMP  (cytosol)
   Genes: unknown genes and CUU_RS17785 and unknown gene

28. UDP-N-acetylenolpyruvoylglucosamine reductase (UAPGR), EC 1.1.1.158
   H+ + NADPH + UDP-N-acetyl-3-O-(1-carboxyvinyl)-D-glucosamine → NADP+ + UDP-N-acetylmuramate  (cytosol)
   Genes: WP_005846042.1 or CUU_RS03165

29. UDP-N-acetylmuramoyl-L-alanine synthetase (UAMAS), EC 6.3.2.8
   L-alanine + ATP + UDP-N-acetylmuramate → ADP + H+ + phosphate + UDP-N-acetylmuramoyl-L-alanine  (cytosol)
   Genes: CUU_RS04825 or WP_005843364.1

30. UDP-N-acetylmuramoyl-L-alanyl-D-glutamate synthetase (UAMAGS), EC 6.3.2.9
   ATP + D-Glutamate + UDP-N-acetylmuramoyl-L-alanine → ADP + H+ + phosphate + UDP-N-acetylmuramoyl-L-alanyl-D-glutamate  (cytosol)
   Genes: CUU_RS04810 or WP_005845317.1

31. UDP-N-acetylmuramoyl-L-alanyl-D-glutamate:L-lysine ligase (AMAGLL)
   ATP + L-lysine + UDP-N-acetylmuramoyl-L-alanyl-D-glutamate ⇌ ADP + H+ + phosphate + UDP-N-acetylmuramoyl-L-alanyl-alpha-D-glutamyl-L-lysine  (cytosol)
   Genes: WP_011965659.1 or CUU_RS05825

32. UDP-N-acetylmuramoyl-L-alanyl-D-glutamyl-meso-2,6-diaminopimelate synthetase (UAAGDS), EC 6.3.2.13
   meso-2,6-Diaminoheptanedioate + ATP + UDP-N-acetylmuramoyl-L-alanyl-D-glutamate → ADP + H+ + phosphate + UDP-N-acetylmuramoyl-L-alanyl-D-gamma-glutamyl-meso-2,6-diaminopimelate  (cytosol)
   Genes: CUU_RS04800

33. UDP-N-acetylmuramoyl-L-alanyl-D-glutamyl-meso-2,6-diaminopimeloyl-D-alanyl-D-alanine synthetase (UGMDDS), EC 6.3.2.15
   D-Alanyl-D-alanine + ATP + UDP-N-acetylmuramoyl-L-alanyl-D-gamma-glutamyl-meso-2,6-diaminopimelate → ADP + H+ + phosphate + UDP-N-acetylmuramoyl-L-alanyl-D-glutamyl-meso-2,6-diaminopimeloyl-D-alanyl-D-alanine  (cytosol)

34. phospho-N-acetylmuramoyl-pentapeptide-transferase (meso-2,6-diaminopimelate) (PAPPT3), EC 2.7.8.13
   Undecaprenyl phosphate + UDP-N-acetylmuramoyl-L-alanyl-D-glutamyl-meso-2,6-diaminopimeloyl-D-alanyl-D-alanine → Undecaprenyl-diphospho-N-acetylmuramoyl-L-alanyl-D-glutamyl-meso-2,6-diaminopimeloyl-D-alanyl-D-alanine + UMP  (cytosol)
   Genes: WP_005845319.1 or CUU_RS04805

35. UDP-N-acetylglucosamine-N-acetylmuramyl-(pentapeptide)pyrophosphoryl-undecaprenol N-acetylglucosamine transferase (UAGPT3), EC 2.4.1.227
   UDP-N-acetyl-alpha-D-glucosamine(2-) + Undecaprenyl-diphospho-N-acetylmuramoyl-L-alanyl-D-glutamyl-meso-2,6-diaminopimeloyl-D-alanyl-D-alanine → H+ + Undecaprenyl-diphospho-N-acetylmuramoyl-(N-acetylglucosamine)-L-ala-D-glu-meso-2,6-diaminopimeloyl-D-ala-D-ala + UDP  (cytosol)
   Genes: WP_005845311.1 or CUU_RS04820

36. glutamine synthetase (uaagmda) (GLNSP3), EC 6.3.1.2
   ATP + Ammonium + Undecaprenyl-diphospho-N-acetylmuramoyl-(N-acetylglucosamine)-L-ala-D-glu-meso-2,6-diaminopimeloyl-D-ala-D-ala → ADP + H+ + phosphate + Undecaprenyl-diphospho-N-acetylmuramoyl-(N-acetylglucosamine)-L-alanyl-D-glutaminyl-meso-2,6-diaminopimeloyl-D-alanyl-D-alanine  (cytosol)
   Genes: CUU_RS10975

37. Peptidoglycan subunit synthesis (PEPGLY)
   Peptidoglycan polymer (n-1 subunits) + H+ + Undecaprenyl-diphospho-N-acetylmuramoyl-(N-acetylglucosamine)-L-ala-D-glu-meso-2,6-diaminopimeloyl-D-ala-D-ala → Peptidoglycan polymer (n subunits) + CO2 + Undecaprenyl diphosphate  (cytosol)

38. undecaprenyl-diphosphatase (UDCPDP), EC 3.6.1.27
   H2O + Undecaprenyl diphosphate → H+ + phosphate + Undecaprenyl phosphate  (cytosol)
   Genes: CUU_RS07380 or WP_005844017.1

39. UDP-N-acetylglucosamine:undecaprenylphosphate N-acetylglucosamine -1-phosphate transferase (ACGAMT), EC 2.7.8.33
   UDP-N-acetyl-alpha-D-glucosamine(2-) + Undecaprenyl phosphate → UMP + Undecaprenyl diphospho N-acetyl-glucosamine  (cytosol)
   Genes: CUU_RS14125

40. phospho-N-acetylmuramoyl-pentapeptide-transferase (gamma-glutamate) (PAPPT2), EC 2.7.8.13
   UDP-N-acetylmuramoyl-L-alanyl-gamma-D-glutamyl-L-lysyl-D-alanyl-D-alanine + Undecaprenyl phosphate → Undecaprenyl-diphospho-N-acetylmuramoyl-L-alanyl-gamma-D-glutamyl-L-lysyl-D-alanyl-D-alanine + UMP  (cytosol)
   Genes: CUU_RS04805 or WP_005845319.1

41. UDP-N-acetylglucosamine-N-acetylmuramyl-(pentapeptide)pyrophosphoryl-undecaprenol N-acetylglucosamine transferase (UAGPT2), EC 2.4.1.227
   Undecaprenyl-diphospho-N-acetylmuramoyl-L-alanyl-gamma-D-glutamyl-L-lysyl-D-alanyl-D-alanine + UDP-N-acetyl-alpha-D-glucosamine(2-) → H+ + Undecaprenyl-diphospho-N-acetylmuramoyl-(N-acetylglucosamine)-L-alanyl-gamma-D-glutamyl-L-lysyl-D-alanyl-D-alanine + UDP  (cytosol)
   Genes: CUU_RS04820 or WP_005845311.1

42. glutamine synthetase (uaaGgla) (GLNSP2), EC 6.3.1.2
   ATP + Ammonium + Undecaprenyl-diphospho-N-acetylmuramoyl-(N-acetylglucosamine)-L-alanyl-gamma-D-glutamyl-L-lysyl-D-alanyl-D-alanine → ADP + H+ + phosphate + Undecaprenyl-diphospho-N-acetylmuramoyl-(N-acetylglucosamine)-L-alanyl-D-isoglutaminyl-L-lysyl-D-alanyl-D-alanine  (cytosol)
   Genes: CUU_RS10975

43. Undecaprenyl diphosphate synthase (UDCPDPS), EC 2.5.1.31
   Farnesyl diphosphate + 8 Isopentenyl diphosphate → 8 Diphosphate + Undecaprenyl diphosphate  (cytosol)
   Genes: CUU_RS06240 or CUU_RS07570

44. URFGTT, EC 2.1.1.-
   2-Octaprenyl-6-methoxy-1,4-benzoquinone + S-Adenosyl-L-methionine → 2-Octaprenyl-3-methyl-6-methoxy-1,4-benzoquinone + S-Adenosyl-L-homocysteine + H+  (cytosol)
   Genes: 702446.3.3891_13.peg

Genes: CUU_RS14125, WP_011965659.1, CUU_RS05825, CUU_RS04805, WP_005845319.1, WP_005839180.1, CUU_RS17360, CUU_RS02135, 702446.3.2042_5_4.peg, CUU_RS10975, 702446.3.1917_3.peg, CUU_RS09265, CUU_RS00735, WP_005840522.1, WP_005843153.1, CUU_RS09160, CUU_RS14795, CUU_RS17785, CUU_RS04800, CUU_RS04820, WP_005845311.1, CUU_RS04810, WP_005845317.1, CUU_RS04825, WP_005843364.1, WP_005846042.1, CUU_RS03165, CUU_RS07380, WP_005844017.1, CUU_RS06240, CUU_RS07570, 702446.3.3891_13.peg